AGORA2 Varibaculum cambriense DNF00696: Propanoate metabolism
Organism: Varibaculum cambriense DNF00696
4 reactions and 7 genes.

- Acetoacetate + ATP + CoA => Acetoacetyl-CoA + AMP + Diphosphate in the cytosol. Acetoacetyl Coenzyme A:Acetate Coa-Transferase (EC 6.2.1.16), encoded by unknown gene and (Varibaculum_cambriense_DNF00696__.RAST.CDS.89 or Varibaculum_cambriense_DNF00696__.RAST.CDS.498 or Varibaculum_cambriense_DNF00696__.RAST.CDS.83).
- 2-Oxobutanoate + CoA => Formate + Propanoyl-CoA in the cytosol. 2-Oxobutanoate formate lyase (EC 2.3.1.54), encoded by Varibaculum_cambriense_DNF00696__.RAST.CDS.1433 or Varibaculum_cambriense_DNF00696__.RAST.CDS.1432.
- phosphate + Propanoyl-CoA => CoA + Propanoyl phosphate in the cytosol. Phosphate acetyltransferase (EC 2.3.1.8), encoded by Varibaculum_cambriense_DNF00696__.RAST.CDS.126.
- ADP + Propanoyl phosphate <=> ATP + Propionate in the cytosol. Propionate kinase (EC 2.7.2.1), encoded by Varibaculum_cambriense_DNF00696__.RAST.CDS.127.